Medicarpin biosynthesis

Organism: Triticum aestivum
Source: Plant Reactome R-TAE-1119453; GO: flavonoid phytoalexin biosynthetic process (GO:0009716)

Inferred computationally, by protein orthology, from the curated rice pathway; names of forms and residue numbers follow that pathway's proteins.

Part of: Secondary metabolism

Steps:

Step 1: 2-hydroxyformononetin+NADPH->(-)-vestitone+NADP+
Reaction: 2-hydroxyformononetin + NADPH + H+ -> (-)-vestitone + NADP+
Takes place in: cytosol
Catalysed by: Homologues of isoflavone reductase homolog IRL (LOC_OS01G01650.1), 2'-hydroxyisoflavone reductase activity (EC 1.3.1.45)
Where:
  Homologues of isoflavone reductase homolog IRL (LOC_OS01G01650.1) = any of LOC123134346, LOC123182113, TraesCS1A02G268400

Participating genes (3): LOC123134346, LOC123182113, TraesCS1A02G268400